UDP-alpha-D-glucuronate biosynthesis in Branchiostoma lanceolatum

Class: Nucleotide-sugar biosynthesis. Proteins placed by automatic annotation (unreviewed entries).

Sub-pathway: UDP-alpha-D-glucuronate from UDP-alpha-D-glucose
Step 1 of 1: UDP-glucose 6-dehydrogenase (EC 1.1.1.22). Genes: UGDH (BLAG_LOCUS3192, A0A8J9VEI5)
  UDP-alpha-D-glucose + 2 NAD(+) + H2O = UDP-alpha-D-glucuronate + 2 NADH + 3 H(+) [RHEA:23596]
